EMBL GEMs Ectothiorhodosinus mongolicus M9: Exchange and demand reactions
Organism: Ectothiorhodosinus mongolicus M9
101 reactions.

Boundary reactions, extracellular space, both ways: (S)-Propane-1,2-diol; H2O; Meso-2,6-Diaminoheptanedioate; H+; L-Leucine; 4-Hydroxybenzoate; Chloride; 5-Dehydro-D-gluconate; Acetaldehyde; Acetate; Choline; Phosphate; Ammonium; Adenine; Acetamide; L-Arginine; Maltose; N-Acetyl-D-glucosamine(anhydrous)N-Acetylmuramic acid; D Arabinose; Fe3+; L-Lysine; Ornithine; Potassium; L-Proline; Methanol; Butanol; Butyrate (n-C4:0); Benzoate; Calcium; Citrate; L-Citrulline; Magnesium; Mn2+; Co2+; Zinc; Succinate; Formate; Cold adapted KDO(2)-lipid (A); Oxalate; CMP; CO2; Cu2+; O2; Diacetyl; Phosphoethanolamine KDO(2)-lipid (A); D-Galacturonate; Ethanol; H2; Fe2+; Enterochelin; Fe-enterobactin; Fumarate; Sn-Glycero-3-phosphoethanolamine; D-Galactose; D-Gluconate; D-Glucuronate; D-Glutamate; Glycine betaine; Glycogen; Glycerol; Guanine; Hydrogen sulfide; Protoheme; Hypoxanthine; L-Isoleucine; KDO(2)-lipid IV(A); KDO(2)-lipid (A); D-Mannose 1-phosphate; L-Methionine; Molybdate; Undecaprenyl diphosphate; Nitrite; UMP; Nitrate; Undecaprenyl diphosphate galactose-rhamnose-mannose-abequose-acetyl; Phenylacetaldehyde; Phenylacetic acid; Phthiocerol dimycocerosate A (Mtb); Propionate (n-C3:0); 1-Propanol; L-Prolinylglycine; Pyruvate; Sulfate; L-Valine; Ribitol; Spermidine; Urea; Sulfite; Sulfur; Thiamin; Thymine; Toluene; Thiosulfate; Undecaprenyl phosphate; Xanthine; Xanthosine.

Boundary reactions, cytosol, leaves the system: 2-Octaprenyl-6-hydroxyphenol; 4-Hydroxy-benzyl alcohol; 5'-deoxyribose; Bis-molybdopterin guanine dinucleotide; Siroheme.